DUMP biosynthesis in Microvirga flocculans

Class: Pyrimidine metabolism. Proteins placed by automatic annotation (unreviewed entries).

Sub-pathway: dUMP from dCTP (dUTP route)
Step 2 of 2: dUTP diphosphatase (EC 3.6.1.23). Genes: dut (GGR34_000326, A0A7W6IC05)
  dUTP + H2O = dUMP + diphosphate + H(+) [RHEA:10248]
